A KEGG organism pathway
Organism: Brachybacterium avium (Prokaryotes > Bacteria > Actinomycetota > Brachybacterium)
Projected from a reference pathway through KEGG orthologs, so not all of it need apply to this organism.
Only part of this genome's gene assignments is listed here.

Reactions:
* Pyruvate + L-Aspartate 4-semialdehyde => (2S,4S)-4-Hydroxy-2,3,4,5-tetrahydrodipicolinate. L-Aspartate 4-semialdehyde + Pyruvate <=> (2S,4S)-4-Hydroxy-2,3,4,5-tetrahydrodipicolinate + H2O (R10147, EC 4.3.3.7). Catalysed by 4-hydroxy-tetrahydrodipicolinate synthase: dapA (CFK39_13215).
* (2S,4S)-4-Hydroxy-2,3,4,5-tetrahydrodipicolinate => 2,3,4,5-Tetrahydrodipicolinate. 2,3,4,5-Tetrahydrodipicolinate + NAD+ + H2O <=> (2S,4S)-4-Hydroxy-2,3,4,5-tetrahydrodipicolinate + NADH + H+ (R04198, EC 1.17.1.8). Catalysed by 4-hydroxy-tetrahydrodipicolinate reductase: CFK39_13185.
* (2S,4S)-4-Hydroxy-2,3,4,5-tetrahydrodipicolinate => 2,3,4,5-Tetrahydrodipicolinate. 2,3,4,5-Tetrahydrodipicolinate + NADP+ + H2O <=> (2S,4S)-4-Hydroxy-2,3,4,5-tetrahydrodipicolinate + NADPH + H+ (R04199, EC 1.17.1.8). Catalysed by 4-hydroxy-tetrahydrodipicolinate reductase: CFK39_13185.

Other genes on the map:
* CFK39_06700: aspartate-semialdehyde dehydrogenase [K00133; EC 1.2.1.11]

This pathway is Monobactam biosynthesis - Brachybacterium avium.
KEGG pathway brv00261
Class: Metabolism > Biosynthesis of other secondary metabolites

Monobactams are beta-lactam antibiotics containing a monocyclic beta-lactam nucleus, which is structurally different from penicillin and cephalosporin core structures with another fused ring. This diagram shows biosynthesis of nocardicin A, a naturally occurring monobactam, via the pentapeptide formed by condensation of L-4-hydroxyphenylglycine (L-pHPG), L-arginine and L-serine. Other naturally occurring monobactams are also shown but the biosynthetic pathway is not yet fully characterized. Sulfazecin and other 3-aminomonobactamic acid derivatives are derived from serine or threonine, and tabtoxinine-beta-lactam is a phytotoxin. Aztreonam, a synthetic monobactam originally isolated as SQ 26,180 from Chromobacterium violaceum, is the first clinically used monobactam.
